Organism: Chlorocebus sabaeus. Proteins placed by automatic annotation (unreviewed entries).

Sub-pathway: dopamine from L-tyrosine
Step 1 of 2: tyrosine 3-monooxygenase (EC 1.14.16.2). Genes: ENSCSAG00000009788.1 (A0A0D9RBP6)
  (6R)-L-erythro-5,6,7,8-tetrahydrobiopterin + L-tyrosine + O2 = (4aS,6R)-4a-hydroxy-L-erythro-5,6,7,8-tetrahydrobiopterin + L-dopa [RHEA:18201]

Pathway: dopamine biosynthesis (catecholamine biosynthesis) in Chlorocebus sabaeus.
